One subsystem of EMBL GEMs Brevundimonas viscosa CGMCC 1 10683, a genome-scale metabolic model of Brevundimonas viscosa CGMCC 1 10683: 4 reactions and 1 gene.
The model file names no subsystems; reactions are grouped by the subsystem or pathway that their identifiers have in BiGG, VMH, KEGG or MetaCyc, so a group may be only a fragment of its pathway.

1. Acetyl CoA C acyltransferase  decanoyl CoA, EC 2.3.1.16
   Acetyl-CoA + Decanoyl CoA ⇌ 3-Oxododecanoyl-CoA + CoA  (cytosol)

2. Acetyl CoA C acyltransferase  dodecanoyl CoA
   Acetyl-CoA + Dodecanoyl CoA n C120CoA ⇌ 3-Oxotetradecanoyl-CoA + CoA  (cytosol)

3. Acyl CoA dehydrogenase  decanoyl CoA, EC 1.1.1, 1.3.99.3
   NAD+ + Decanoyl CoA ⇌ Trans-Dec-2-enoyl-CoA + H+ + NADH  (cytosol)
   Genes: WP_092310666.1

4. Acyl CoA dehydrogenase  dodecanoyl CoA
   NAD+ + Dodecanoyl CoA n C120CoA ⇌ H+ + NADH + Trans Dodec 2 enoyl CoA  (cytosol)
   Genes: WP_092310666.1

Subsystem: Lipids